Organism: Nonomuraea jabiensis. Proteins placed by automatic annotation (unreviewed entries).

Sub-pathway: 2-oxobutanoate from L-threonine
Step 1 of 1: threonine ammonia-lyase (EC 4.3.1.19). Genes: ilvA (HD596_002523, A0A7W9L9P6)
  L-threonine = 2-oxobutanoate + NH4(+) [RHEA:22108]

Sub-pathway: 2-oxobutanoate from pyruvate
Step 1 of 3: (R)-citramalate synthase (EC 2.3.3.21). Genes: HD596_001019 (A0A7W9FZ78)
  pyruvate + acetyl-CoA + H2O = (3R)-citramalate + CoA + H(+) [RHEA:19045]

Sub-pathway: L-isoleucine from 2-oxobutanoate
Step 1 of 4: acetolactate synthase (EC 2.2.1.6). Genes: HD596_001063 (A0A7W9FZB7), HD596_001062 (A0A7W9FZC5)
  2 pyruvate + H(+) = (2S)-2-acetolactate + CO2 [RHEA:25249]
Step 2 of 4: ketol-acid reductoisomerase (NADP(+)) (EC 1.1.1.86); ketol-acid reductoisomerase [NAD(P)(+)] (EC 1.1.1.383). Genes: ilvC (HD596_001061, A0A7W9FZ81)
  (2R)-2,3-dihydroxy-3-methylbutanoate + NADP(+) = (2S)-2-acetolactate + NADPH + H(+) [RHEA:22068]
  (2R,3R)-2,3-dihydroxy-3-methylpentanoate + NADP(+) = (S)-2-ethyl-2-hydroxy-3-oxobutanoate + NADPH + H(+) [RHEA:13493]
Step 3 of 4: dihydroxy-acid dehydratase (EC 4.2.1.9). Genes: ilvD (HD596_000041, A0A7W9FXA1), ilvD (HD596_000546, A0A7W9FYB0)
  (2R,3R)-2,3-dihydroxy-3-methylpentanoate = (S)-3-methyl-2-oxopentanoate + H2O [RHEA:27694]
  (2R)-2,3-dihydroxy-3-methylbutanoate = 3-methyl-2-oxobutanoate + H2O [RHEA:24809]
Step 4 of 4: branched-chain-amino-acid transaminase (EC 2.6.1.42). Genes: HD596_001022 (A0A7W9L878)
  L-isoleucine + 2-oxoglutarate = (S)-3-methyl-2-oxopentanoate + L-glutamate [RHEA:24801]
  L-leucine + 2-oxoglutarate = 4-methyl-2-oxopentanoate + L-glutamate [RHEA:18321]
  L-valine + 2-oxoglutarate = 3-methyl-2-oxobutanoate + L-glutamate [RHEA:24813]

Pathway: L-isoleucine biosynthesis (amino-acid biosynthesis) in Nonomuraea jabiensis.
